A KEGG organism pathway
Organism: Solanum pennellii (Eukaryotes > Plants > Eudicots > Nightshade family)
Projected from a reference pathway through KEGG orthologs, so not all of it need apply to this organism.

Genes
  107015406: 5-formyltetrahydrofolate cyclo-ligase, mitochondrial [K01934; EC 6.3.3.2]
  107015852: 5-formyltetrahydrofolate cyclo-ligase-like protein COG0212 [K01934; EC 6.3.3.2]
  107003474: ABC transporter G family member 15-like [K05681]
  107004225: ABC transporter G family member 11-like [K05681]
  107004708: ABC transporter G family member 15-like [K05681]
  107005152: ABC transporter G family member 25 [K05681]
  107005966: LOW QUALITY PROTEIN: ABC transporter G family member 9-like [K05681]
  107005967: ABC transporter G family member 9-like [K05681]
  107005982: ABC transporter G family member 22-like isoform X1 [K05681]
  107008387: ABC transporter G family member 11-like [K05681]
  107008388: ABC transporter G family member 11-like [K05681]
  107008389: ABC transporter G family member 11-like [K05681]
  107012273: ABC transporter G family member 18-like [K05681]
  107012899: ABC transporter G family member 4 [K05681]
  107013869: ABC transporter G family member 23 [K05681]
  107014804: ABC transporter G family member 11-like [K05681]
  107015851: ABC transporter G family member 6-like [K05681]
  107016106: ABC transporter G family member 21 [K05681]
  107017218: ABC transporter G family member 22-like [K05681]
  107018984: ABC transporter G family member 6 [K05681]
  107019111: ABC transporter G family member 11-like [K05681]
  107020371: ABC transporter G family member 7 isoform X1 [K05681]
  107020687: ABC transporter G family member 11-like [K05681]
  107020733: ABC transporter G family member 5 [K05681]
  107025555: ABC transporter G family member 9-like [K05681]
  107025618: ABC transporter G family member 26 [K05681]
  107025705: ABC transporter G family member 10-like [K05681]
  107026477: ABC transporter G family member 10 [K05681]
  107027185: ABC transporter G family member 14-like [K05681]
  107029114: ABC transporter G family member 14 [K05681]
  107030499: ABC transporter G family member 17-like [K05681]
  107030620: ABC transporter G family member 20-like [K05681]
  107018081: folylpolyglutamate synthase isoform X1 [K01930; EC 6.3.2.17]
  107020523: folylpolyglutamate synthase isoform X1 [K01930; EC 6.3.2.17]
  107007366: serine hydroxymethyltransferase 3, chloroplastic-like [K00600; EC 2.1.2.1]
  107007701: serine hydroxymethyltransferase 4-like [K00600; EC 2.1.2.1]
  107007833: serine hydroxymethyltransferase 7-like [K00600; EC 2.1.2.1]
  107010969: serine hydroxymethyltransferase, mitochondrial [K00600; EC 2.1.2.1]
  107020327: serine hydroxymethyltransferase 4 [K00600; EC 2.1.2.1]
  107028019: serine hydroxymethyltransferase 3, chloroplastic-like [K00600; EC 2.1.2.1]
  107029752: homocysteine S-methyltransferase 2 [K00547; EC 2.1.1.10]
  107031665: homocysteine S-methyltransferase 2 isoform X1 [K00547; EC 2.1.1.10]

The pathway described above: Folate transport and metabolism - Solanum pennellii
KEGG pathway spen04981
Class: Organismal Systems > Digestive system
